Phosphatidylglycerol biosynthesis in Aliidiomarina taiwanensis

Class: Phospholipid metabolism. Proteins placed by automatic annotation (unreviewed entries).

Sub-pathway: phosphatidylglycerol from CDP-diacylglycerol
Step 2 of 2: phosphatidylglycerophosphatase (EC 3.1.3.27). Genes: CWE15_08185 (A0A432X1F3)
  a 1,2-diacyl-sn-glycero-3-phospho-(1'-sn-glycero-3'-phosphate) + H2O = a 1,2-diacyl-sn-glycero-3-phospho-(1'-sn-glycerol) + phosphate [RHEA:33751]
